L-serine biosynthesis in Amycolatopsis alba DSM 44262

Class: Amino-acid biosynthesis. Proteins placed by automatic annotation (unreviewed entries).

Sub-pathway: L-serine from 3-phospho-D-glycerate
Step 1 of 3: phosphoglycerate dehydrogenase (EC 1.1.1.95); 2-oxoglutarate reductase (EC 1.1.1.399). Genes: CFP75_26440 (A0A229RJN4)
  (2R)-3-phosphoglycerate + NAD(+) = 3-phosphooxypyruvate + NADH + H(+) [RHEA:12641]
  (R)-2-hydroxyglutarate + NAD(+) = 2-oxoglutarate + NADH + H(+) [RHEA:49612]
Step 2 of 3: phosphoserine transaminase (EC 2.6.1.52). Genes: serC (CFP75_00920, A0A229S927)
  O-phospho-L-serine + 2-oxoglutarate = 3-phosphooxypyruvate + L-glutamate [RHEA:14329]
  4-(phosphooxy)-L-threonine + 2-oxoglutarate = (R)-3-hydroxy-2-oxo-4-phosphooxybutanoate + L-glutamate [RHEA:16573]
Step 3 of 3: phosphoserine phosphatase (EC 3.1.3.3). Genes: serB (CFP75_09205, A0A229S2B4)
  O-phospho-D-serine + H2O = D-serine + phosphate [RHEA:24873]
  O-phospho-L-serine + H2O = L-serine + phosphate [RHEA:21208]
